Organism: Rattus norvegicus (translated from human by orthology)
Evidence: text mining, prediction, high-throughput screens or automatic expansion of pathway diagrams; not curated as such by hand

Text-mined or predicted regulation:
1. A0A0G2JSI8 induces transcription of [this gene product] [GEREDB; PMID 19907077]
2. A0A0G2K331 induces transcription of [this gene product] [ExTRI; PMID 18587271]
3. Nr3c1 induces transcription of [this gene product] [GEREDB; PMID 18477503]
4. Zfp160 induces transcription of [this gene product] [ExTRI; PMID 17949992]
5. Transcription factors without a cited paper, each regulates transcription of [this gene product]: A0A8I5ZMQ8, Ets1, Runx1, Tal1 [PAZAR, DoRothEA confidence D]; Pou2f1 [RegNetwork, TRED, DoRothEA confidence D]

Target: Ccr2
Identifier: O55193
Protein name: C-C chemokine receptor type 2